L-lysine biosynthesis via AAA pathway in Mycosarcoma maydis

Class: Amino-acid biosynthesis. Proteins placed by automatic annotation (unreviewed entries).

Sub-pathway: L-alpha-aminoadipate from 2-oxoglutarate
Step 1 of 5: homocitrate synthase (EC 2.3.3.14). Genes: UMAG_04115 (A0A0D1CLN0)
  acetyl-CoA + 2-oxoglutarate + H2O = (2R)-homocitrate + CoA + H(+) [RHEA:12929]

Sub-pathway: L-lysine from L-alpha-aminoadipate (fungal route)
Step 1 of 3: L-aminoadipate-semialdehyde dehydrogenase (EC 1.2.1.31); L-2-aminoadipate reductase (EC 1.2.1.95). Genes: UMAG_01697 (A0A0D1CBC4)
  (S)-2-amino-6-oxohexanoate + NAD(+) + H2O = L-2-aminoadipate + NADH + 2 H(+) [RHEA:12308]
  (S)-2-amino-6-oxohexanoate + NADP(+) + H2O = L-2-aminoadipate + NADPH + 2 H(+) [RHEA:12304]
  (S)-2-amino-6-oxohexanoate + AMP + diphosphate + NADP(+) = L-2-aminoadipate + NADPH + ATP + H(+) [RHEA:46936]
Step 3 of 3: saccharopine dehydrogenase (NAD(+), L-lysine-forming) (EC 1.5.1.7). Genes: UMAG_04268 (A0A0D1DYY8)
  L-saccharopine + NAD(+) + H2O = L-lysine + 2-oxoglutarate + NADH + H(+) [RHEA:12440]
